A KEGG organism pathway
Organism: Aphelocoma coerulescens (scrub jay) (Eukaryotes > Animals > Birds > Passeriformes)
Derived from the reference map by orthology, which does not show that the pathway is active here.
Only part of this genome's gene assignments is listed here.

## Interactions and regulation (reference wiring, genes placed by orthology)
- 1-Acyl-sn-glycerol 3-phosphate activates LPAR1 group (LPAR1, LPAR2, LPAR4, LPAR5, 138120563 [LPAR1]).
- LPAR1 group activates GNA12/GNA13.
- GNA12/GNA13 activates ARHGEF1/ARHGEF12.
- ARHGEF1/ARHGEF12 activates RHOA.
- RHOA activates ROCK1/ROCK2 and DIAPH2.
- RHOA inhibits RAC1/RAC2/RAC3.
- RAC1/RAC2/RAC3 activates IQGAP1/IQGAP3/IQGAP2, BAIAP2 and PAK1 group (PAK1, PAK2, PAK5, PAK6, 138110694 [PAK1], 138100521 [PAK3], 138100569 [PAK3], 138102390 [PAK3], 138102426 [PAK3], 138102429 [PAK3], 138102551 [PAK3], 138102556 [PAK3], 138102566 [PAK3], 138102602 [PAK3], 138102607 [PAK3], 138103855 [PAK3], 138103861 [PAK3], 138103867 [PAK3], 138103871 [PAK3], 138103874 [PAK3]).
- RAC1/RAC2/RAC3 inhibits the complex of ABI2 + NCKAP1L/NCKAP1 + CYFIP1/CYFIP2.
- PAK1 group phosphorylates ARHGEF6/ARHGEF7 and LIMK1/LIMK2.
- PAK1 group inhibits MYLK4 group (MYLK4, MYLK, MYLK3, MYLK2) by phosphorylation.
- ARHGEF6/ARHGEF7 activates GIT1 and RAC1/RAC2/RAC3.
- ARHGEF6/ARHGEF7 inhibits ARHGEF1/ARHGEF12.
- GIT1 inhibits PXN.
- MYLK4 group phosphorylates MYL2 group (MYL2, MYL9, MYL10, 138105013 [MYL12]).
- LIMK1/LIMK2 inhibits CFL2 by phosphorylation.
- The complex of ABI2 + NCKAP1L/NCKAP1 + CYFIP1/CYFIP2 inhibits the complex of WASF1 + BRK1.
- The complex of WASF1 + BRK1 activates ACTR2 group (ACTR2, ACTR3B, ACTR3, ARPC1A, ARPC1B, ARPC2, ARPC3, ARPC4, ARPC5, ARPC5L).
- BAIAP2 activates WASF2.
- WASF2 activates ACTR2 group.
- ROCK1/ROCK2 activates MYL2 group.
- ROCK1/ROCK2 phosphorylates SLC9A1, PIP5K1C group (PIP5K1C, PIP5K1B, PIP4K2B, PIP4K2C, PIP4K2A, 138098459 [PIP5K], 138113667 [PIKFYVE]) and LIMK1/LIMK2.
- ROCK1/ROCK2 inhibits PPP1CB group (PPP1CB, PPP1CA, PPP1CC, PPP1R12A, PPP1R12B) by phosphorylation.
- PIP5K1C group is linked to VCL and ACTN4/ACTN1 via 1-Phosphatidyl-D-myo-inositol 4,5-bisphosphate/1-Phosphatidyl-1D-myo-inositol 3,4-bisphosphate.
- SLC9A1 activates EZR/RDX/MSN.
- PPP1CB group inhibits MYL2 group by dephosphorylation.
- DIAPH2 activates PFN1/PFN2.
- CXCL12 activates CXCR4.
- CXCR4 activates GNA12/GNA13.
- F2 activates F2R.
- F2R activates GNA12/GNA13.
- INS activates INSRR group (INSRR, EGFR, FGFR1, FGFR2, FGFR3, FGFR4, PDGFRA, PDGFRB).
- INSRR group activates SOS1/SOS2.
- SOS1/SOS2 activates HRAS group (HRAS, KRAS, NRAS, RRAS2, MRAS).
- HRAS group activates BRAF/RAF1/MOS, PIK3CA group (PIK3CA, PIK3CB, PIK3CD, PIK3R2, PIK3R1, PIK3R3) and ARHGEF6.
- BRAF/RAF1/MOS phosphorylates MAP2K1/MAP2K2.
- MAP2K1/MAP2K2 phosphorylates MAPK1.
- MAPK1 inhibits ROCK1/ROCK2 by phosphorylation.
- ARHGEF6 activates RAC1/RAC2/RAC3.
- EGF group (EGF, FGF1, FGF2, FGF22, FGF10, FGF6, FGF5, FGF20, FGF9, FGF16, FGF3, FGF4, FGF8, FGF7, FGF18, FGF17, FGF19, FGF23, PDGFA, PDGFB, PDGFC, PDGFD) activates INSRR group.
- FN1 activates ITGA1 group (ITGA1, ITGA2, ITGA2B, ITGA3, ITGA4, ITGA5, ITGA6, ITGA7, ITGA8, ITGA9, ITGA10, ITGA11, ITGAV, ITGAL, ITGB1, ITGB2, ITGB3, ITGB4, ITGB5, ITGB6, ITGB8, 138100964 [ITGA7]).
- ITGA1 group activates SRC and the complex of CRKL/CRK + BCAR1 + PTK2.
- SRC phosphorylates ARHGAP35.
- ARHGAP35 inhibits RHOA.
- The complex of CRKL/CRK + BCAR1 + PTK2 activates DOCK1.
- DOCK1 activates RAC1/RAC2/RAC3.
- Acetylcholine activates BDKRB1 group (BDKRB1, BDKRB2, CHRM2, CHRM3, CHRM4, CHRM5).
- BDKRB1 group activates GNG12.
- GNG12 activates FGD3 and PAK1 group.
- FGD3 activates CDC42.
- CDC42 activates PAK1 group, IQGAP1/IQGAP3/IQGAP2, DIAPH3 and WASL.
- DIAPH3 activates BAIAP2.
- BAIAP2 activates ENAH.
- WASL activates ACTR2 group.
- KNG1 activates BDKRB1 group.
- C5 group (C5, C6, C7, C8A, C8B, C8G, C9) activates AKT3/AKT1.
- AKT3/AKT1 activates RGCC/138110628 [RGCC] by phosphorylation.
- RGCC/138110628 [RGCC] activates RHOA.
- VAV1 group (VAV1, VAV3, VAV2, TIAM1) is linked to PIK3CA group via Phosphatidylinositol-3,4,5-trisphosphate.
- VAV1 group activates RAC1/RAC2/RAC3.
- APC2/APC activates SPATA13/ARHGEF4.
- SPATA13/ARHGEF4 activates RAC1/RAC2/RAC3.
- ACTB/ACTG1/138116217 [ACTB_G1] binds ACTR2 group.
- CYRIB/CYRIA/138122017 [CYRI] inhibits RAC1/RAC2/RAC3.
- ACTB/ACTG1/138116217 [ACTB_G1] binds CFL2, PFN1/PFN2 and TMSB4X/138118408 [TMSB4].
- SSH3/SSH1/SSH2 dephosphorylates CFL2.
- MYH9/MYH11/MYH10 binds ACTB/ACTG1/138116217 [ACTB_G1] and MYL2 group.
- VCL is linked to PIP5K1C group via 1-Phosphatidyl-D-myo-inositol 4,5-bisphosphate/1-Phosphatidyl-1D-myo-inositol 3,4-bisphosphate.

## Genes
- 138098459: 1-phosphatidylinositol-4-phosphate 5-kinase [K00889; EC 2.7.1.68]
- PIP5K1C (138099709): 1-phosphatidylinositol-4-phosphate 5-kinase [K00889; EC 2.7.1.68]
- PIP5K1B (138102989): 1-phosphatidylinositol-4-phosphate 5-kinase [K00889; EC 2.7.1.68]
- MYLK4 (138106894): myosin-light-chain kinase [K00907; EC 2.7.11.18]
- MYLK (138113146): myosin-light-chain kinase [K00907; EC 2.7.11.18]
- MYLK3 (138116960): myosin-light-chain kinase [K00907; EC 2.7.11.18]
- MYLK2 (138120966): myosin-light-chain kinase [K00907; EC 2.7.11.18]
- PIP4K2B (138099446): 1-phosphatidylinositol-5-phosphate 4-kinase [K00920; EC 2.7.1.149]
- PIP4K2C (138099970): 1-phosphatidylinositol-5-phosphate 4-kinase [K00920; EC 2.7.1.149]
- PIP4K2A (138106284): 1-phosphatidylinositol-5-phosphate 4-kinase [K00920; EC 2.7.1.149]
- 138113667: 1-phosphatidylinositol-3-phosphate 5-kinase [K00921; EC 2.7.1.150]
- PIK3CA (138114815): phosphatidylinositol-4,5-bisphosphate 3-kinase catalytic subunit alpha/beta/delta [K00922; EC 2.7.1.153]
- PIK3CB (138114947): phosphatidylinositol-4,5-bisphosphate 3-kinase catalytic subunit alpha/beta/delta [K00922; EC 2.7.1.153]
- PIK3CD (138121449): phosphatidylinositol-4,5-bisphosphate 3-kinase catalytic subunit alpha/beta/delta [K00922; EC 2.7.1.153]
- F2 (138111458): coagulation factor II (thrombin) [K01313; EC 3.4.21.5]
- APC2 (138099670): adenomatosis polyposis coli protein [K02085]
- APC (138103966): adenomatosis polyposis coli protein [K02085]
- PIK3R2 (138099827): phosphoinositide-3-kinase regulatory subunit alpha/beta/delta [K02649]
- PIK3R1 (138102987): phosphoinositide-3-kinase regulatory subunit alpha/beta/delta [K02649]
- PIK3R3 (138114155): phosphoinositide-3-kinase regulatory subunit alpha/beta/delta [K02649]
- HRAS (138111391): GTPase HRas [K02833]
- SOS1 (138107666): son of sevenless [K03099]
- SOS2 (138112021): son of sevenless [K03099]
- KNG1 (138114608): kininogen [K03898]
- F2R (138103648): coagulation factor II (thrombin) receptor [K03914]
- BDKRB1 (138111821): bradykinin receptor B1 [K03915]
- BDKRB2 (138111820): bradykinin receptor B2 [K03916]
- C5 (138119589): complement component 5 [K03994]
- C6 (138103365): complement component 6 [K03995]
- C7 (138103445): complement component 7 [K03996]
- C8A (138114268): complement component 8 subunit alpha [K03997]
- C8B (138114269): complement component 8 subunit beta [K03998]
- C8G (138119809): complement component 8 subunit gamma [K03999]
- C9 (138103302): complement component 9 [K04000]
- CHRM2 (138104200): muscarinic acetylcholine receptor M2 [K04130]
- CHRM3 (138108148): muscarinic acetylcholine receptor M3 [K04131]
- CHRM4 (138110778): muscarinic acetylcholine receptor M4 [K04132]
- CHRM5 (138110801): muscarinic acetylcholine receptor M5 [K04133]
- CXCR4 (138113402): C-X-C chemokine receptor type 4 [K04189]
- LPAR4 (138110340): lysophosphatidic acid receptor 4 [K04275]
- LPAR1 (138103104): lysophosphatidic acid receptor 1 [K04289]
- 138120563: lysophosphatidic acid receptor 1 [K04289]
- LPAR2 (138100232): lysophosphatidic acid receptor 2 [K04291]
- GNA12 (138118474): guanine nucleotide-binding protein subunit alpha-12 [K04346]
- GNG12 (138114340): guanine nucleotide-binding protein G(I)/G(S)/G(O) subunit gamma-12 [K04347]
- EGF (138109628): epidermal growth factor [K04357]
- FGF22 (138099714): fibroblast growth factor [K04358]
- FGF10 (138103665): fibroblast growth factor [K04358]
- FGF6 (138104236): fibroblast growth factor [K04358]
- FGF5 (138108895): fibroblast growth factor [K04358]
- FGF20 (138109064): fibroblast growth factor [K04358]
- FGF9 (138109700): fibroblast growth factor [K04358]
- FGF16 (138110247): fibroblast growth factor [K04358]
- FGF3 (138112119): fibroblast growth factor [K04358]
- FGF4 (138112120): fibroblast growth factor [K04358]
- FGF8 (138112849): fibroblast growth factor [K04358]
- FGF7 (138116722): fibroblast growth factor [K04358]
- FGF18 (138118119): fibroblast growth factor [K04358]
- FGF17 (138121740): fibroblast growth factor [K04358]
- PDGFA (138118912): platelet-derived growth factor subunit A [K04359]
- EGFR (138106691): epidermal growth factor receptor [K04361; EC 2.7.10.1]
- FGFR1 (138121591): fibroblast growth factor receptor 1 [K04362; EC 2.7.10.1]
- PDGFRA (138109842): platelet-derived growth factor receptor alpha [K04363; EC 2.7.10.1]
- BRAF (138104210): B-Raf proto-oncogene serine/threonine-protein kinase [K04365; EC 2.7.11.1]
- RAF1 (138117512): RAF proto-oncogene serine/threonine-protein kinase [K04366; EC 2.7.11.1]
- MOS (138105118): proto-oncogene serine/threonine-protein kinase mos [K04367; EC 2.7.11.1]
- MAP2K1 (138116234): mitogen-activated protein kinase kinase 1 [K04368; EC 2.7.12.2]
- MAP2K2 (138099676): mitogen-activated protein kinase kinase 2 [K04369; EC 2.7.12.2]
- MAPK1 (138119433): mitogen-activated protein kinase 1/3 [K04371; EC 2.7.11.24]
- RAC1 (138118622): Ras-related C3 botulinum toxin substrate 1 [K04392]
- CDC42 (138121530): cell division control protein 42 [K04393]
- 138110694: p21-activated kinase 1 [K04409; EC 2.7.11.1]
- PAK1 (138111218): p21-activated kinase 1 [K04409; EC 2.7.11.1]
- PAK2 (138114954): p21-activated kinase 2 [K04410; EC 2.7.11.1]
- CRKL (138119117): C-crk adapter molecule crk [K04438]
- CRK (138120416): C-crk adapter molecule crk [K04438]
- AKT3 (138107969): RAC serine/threonine-protein kinase [K04456; EC 2.7.11.1]
- AKT1 (138111905): RAC serine/threonine-protein kinase [K04456; EC 2.7.11.1]
- RHOA (138117356): Ras homolog gene family, member A [K04513]
- ROCK1 (138105028): Rho-associated protein kinase 1 [K04514; EC 2.7.11.39]
- INS (138111349): insulin [K04526]
- GNA13 (138119962): guanine nucleotide-binding protein subunit alpha-13 [K04639]
- INSRR (138098739): insulin receptor-related receptor [K05086; EC 2.7.10.1]
- PDGFRB (138117959): platelet-derived growth factor receptor beta [K05089; EC 2.7.10.1]
- FGFR2 (138112689): fibroblast growth factor receptor 2 [K05093; EC 2.7.10.1]
- FGFR3 (138110028): fibroblast growth factor receptor 3 [K05094; EC 2.7.10.1]
- FGFR4 (138118291): fibroblast growth factor receptor 4 [K05095; EC 2.7.10.1]
- PDGFC (138109704): platelet derived growth factor C/D [K05450]
- PDGFD (138110068): platelet derived growth factor C/D [K05450]
- BAIAP2 (138120215): BAI1-associated protein 2 [K05627]
- 138116217: actin beta/gamma 1 [K05692]
- ACTB (138118495): actin beta/gamma 1 [K05692]
- ACTG1 (138119975): actin beta/gamma 1 [K05692]
- ACTN4 (138100445): actinin alpha 1/4 [K05699]
- ACTN1 (138111571): actinin alpha 1/4 [K05699]
- VCL (138112376): vinculin [K05700]
- SRC (138120994): tyrosine-protein kinase Src [K05704; EC 2.7.10.2]
- FN1 (138113491): fibronectin 1 [K05717]
- ITGAL (138102168): integrin alpha L [K05718]
- ITGB1 (138106248): integrin beta 1 [K05719]
- FGD3 (138117591): FYVE, RhoGEF and PH domain containing 3 [K05722]
- PTK2 (138105497): focal adhesion kinase 1 [K05725; EC 2.7.10.2]
- BCAR1 (138116832): breast cancer anti-estrogen resistance 1 [K05726]
- ARHGEF6 (138110275): Rho guanine nucleotide exchange factor 6 [K05729]
- VAV1 (138100165): guanine nucleotide exchange factor VAV [K05730]
- VAV3 (138113779): guanine nucleotide exchange factor VAV [K05730]
- VAV2 (138119755): guanine nucleotide exchange factor VAV [K05730]
- TIAM1 (138117077): T-lymphoma invasion and metastasis-inducing protein 1 [K05731]
- ARHGAP35 (138100593): glucocorticoid receptor DNA-binding factor 1 [K05732]
- 138100521: serine/threonine-protein kinase PAK 3-like [K05733; EC 2.7.11.1]
- 138100569: serine/threonine-protein kinase PAK 3-like [K05733; EC 2.7.11.1]
- 138102390: serine/threonine-protein kinase PAK 3-like [K05733; EC 2.7.11.1]
- 138102426: serine/threonine-protein kinase PAK 3-like [K05733; EC 2.7.11.1]
- 138102429: serine/threonine-protein kinase PAK 3-like [K05733; EC 2.7.11.1]
- 138102551: serine/threonine-protein kinase PAK 3-like [K05733; EC 2.7.11.1]
- 138102556: LOW QUALITY PROTEIN: serine/threonine-protein kinase PAK 3-like [K05733; EC 2.7.11.1]
- 138102566: serine/threonine-protein kinase PAK 3-like [K05733; EC 2.7.11.1]
- 138102602: LOW QUALITY PROTEIN: serine/threonine-protein kinase PAK 3-like [K05733; EC 2.7.11.1]
- 138102607: serine/threonine-protein kinase PAK 3-like [K05733; EC 2.7.11.1]
- 138103855: serine/threonine-protein kinase PAK 3-like [K05733; EC 2.7.11.1]
- 138103861: serine/threonine-protein kinase PAK 3-like [K05733; EC 2.7.11.1]
- 138103867: serine/threonine-protein kinase PAK 3-like [K05733; EC 2.7.11.1]
- 138103871: serine/threonine-protein kinase PAK 3-like [K05733; EC 2.7.11.1]
- 138103874: serine/threonine-protein kinase PAK 3-like [K05733; EC 2.7.11.1]
- PAK6 (138111231): p21-activated kinase 6 [K05735; EC 2.7.11.1]
- PAK5 (138107584): p21-activated kinase 5 [K05736; EC 2.7.11.1]
- GIT1 (138120673): G protein-coupled receptor kinase interactor 1 [K05737]
- DIAPH2 (138110299): diaphanous 2 [K05741]
- SLC9A1 (138122010): solute carrier family 9 (sodium/hydrogen exchanger), member 1 [K05742]
- LIMK1 (138120667): LIM domain kinase 1 [K05743; EC 2.7.11.1]
- LIMK2 (138119422): LIM domain kinase 2 [K05744; EC 2.7.11.1]
- DIAPH3 (138107781): diaphanous 3 [K05745]
- ENAH (138107709): enabled [K05746]
- WASF2 (138121924): WAS protein family, member 2 [K05748]
- CYFIP1 (138106184): cytoplasmic FMR1 interacting protein [K05749]
- CYFIP2 (138118000): cytoplasmic FMR1 interacting protein [K05749]
- NCKAP1L (138099993): NCK-associated protein 1 [K05750]
- NCKAP1 (138113507): NCK-associated protein 1 [K05750]
- ABI2 (138113660): abl interactor 2 [K05751]
- BRK1 (138117810): chromosome 3 open reading frame 10 [K05752]
- WASF1 (138108393): WAS protein family, member 1 [K05753]
- ARPC5 (138113962): actin related protein 2/3 complex, subunit 5 [K05754]
- ARPC5L (138119636): actin related protein 2/3 complex, subunit 5 [K05754]
- ARPC4 (138117393): actin related protein 2/3 complex, subunit 4 [K05755]
- ARPC3 (138119052): actin related protein 2/3 complex, subunit 3 [K05756]
- ARPC1A (138118750): actin related protein 2/3 complex, subunit 1A/1B [K05757]
- ARPC1B (138118833): actin related protein 2/3 complex, subunit 1A/1B [K05757]
- ARPC2 (138113088): actin related protein 2/3 complex, subunit 2 [K05758]
- PFN1 (138101127): profilin [K05759]
- PFN2 (138114939): profilin [K05759]
- PXN (138119223): paxillin [K05760]
- RDX (138109884): radixin [K05762]
- MSN (138110365): moesin [K05763]
- TMSB4X (138104351): thymosin, beta 4 [K05764]
- 138118408: thymosin, beta 4 [K05764]
- CFL2 (138111651): cofilin [K05765]
- SSH3 (138111105): protein phosphatase slingshot [K05766; EC 3.1.3.16, 3.1.3.48]
- SSH1 (138119424): protein phosphatase slingshot [K05766; EC 3.1.3.16, 3.1.3.48]
- SSH2 (138120691): protein phosphatase slingshot [K05766; EC 3.1.3.16, 3.1.3.48]
- IQGAP3 (138098549): Ras GTPase-activating-like protein IQGAP2/3 [K05767]
- IQGAP2 (138103710): Ras GTPase-activating-like protein IQGAP2/3 [K05767]
- SPATA13 (138109650): Rho guanine nucleotide exchange factor 4/29 [K05769]
- ARHGEF4 (138114636): Rho guanine nucleotide exchange factor 4/29 [K05769]
- PPP1CB (138107917): serine/threonine-protein phosphatase PP1 catalytic subunit [K06269; EC 3.1.3.16]
- PPP1CA (138111104): serine/threonine-protein phosphatase PP1 catalytic subunit [K06269; EC 3.1.3.16]
- PPP1CC (138119318): serine/threonine-protein phosphatase PP1 catalytic subunit [K06269; EC 3.1.3.16]
- PPP1R12A (138101809): protein phosphatase 1 regulatory subunit 12A [K06270]
- ITGB2 (138113517): integrin beta 2 [K06464]
- ITGA2B (138099294): integrin alpha 2B [K06476]
- ITGA1 (138103802): integrin alpha 1 [K06480]
- ITGA2 (138103110): integrin alpha 2 [K06481]
- ITGA3 (138099378): integrin alpha 3 [K06482]
- ITGA4 (138113674): integrin alpha 4 [K06483]
- ITGA5 (138099909): integrin alpha 5 [K06484]
- ITGA6 (138112972): integrin alpha 6 [K06485]
- ITGAV (138113526): integrin alpha V [K06487]
- ITGB3 (138099354): integrin beta 3 [K06493]
- ITGB4 (138120377): integrin beta 4 [K06525]
- 138100964: integrin alpha 7 [K06583]
- ITGA7 (138100965): integrin alpha 7 [K06583]
- ITGA8 (138106317): integrin alpha 8 [K06584]
- ITGA9 (138106720): integrin alpha 9 [K06585]
- ITGA10 (138098594): integrin alpha 10 [K06586]
- ITGA11 (138116567): integrin alpha 11 [K06587]
- ITGB5 (138113154): integrin beta 5 [K06588]
- ITGB6 (138113035): integrin beta 6 [K06589]
- ITGB8 (138106462): integrin beta 8 [K06591]
- ARHGEF12 (138098223): Rho guanine nucleotide exchange factor 12 [K07532]
- KRAS (138104243): GTPase KRas [K07827]
- NRAS (138098859): GTPase NRas [K07828]
- RRAS2 (138111297): Ras-related protein R-Ras2 [K07830]
- MRAS (138113117): Ras-related protein M-Ras [K07831]
- RAC2 (138104087): Ras-related C3 botulinum toxin substrate 2 [K07860]
- RAC3 (138120011): Ras-related C3 botulinum toxin substrate 3 [K07861]
- EZR (138108222): ezrin [K08007]
- LPAR5 (138119528): lysophosphatidic acid receptor 5 [K08390]
- CXCL12 (138112454): C-X-C motif chemokine 12 [K10031]
- MYL2 (138119329): myosin regulatory light chain 2 [K10351]
- MYH9 (138104105): myosin heavy chain 9/10/11/14 [K10352]
- MYH11 (138118869): myosin heavy chain 9/10/11/14 [K10352]
- MYH10 (138120207): myosin heavy chain 9/10/11/14 [K10352]
- PPP1R12B (138098982): protein phosphatase 1 regulatory subunit 12B [K12329]
- ARHGEF1 (138101602): Rho guanine nucleotide exchange factor 1 [K12330]
- MYL9 (138121088): myosin regulatory light chain 9 [K12755]
- MYL10 (138120525): myosin regulatory light chain 10 [K12756]
- 138105013: myosin regulatory light chain 2, smooth muscle minor isoform-like [K12757]
- DOCK1 (138112728): dedicator of cytokinesis protein 1 [K13708]
- ARHGEF7 (138104883): Rho guanine nucleotide exchange factor 7 [K13710]
- IQGAP1 (138116728): Ras GTPase-activating-like protein IQGAP1 [K16848]
- ACTR2 (138107627): actin-related protein 2 [K17260]
- PDGFB (138104037): platelet-derived growth factor subunit B [K17386]
- ROCK2 (138108651): Rho-associated protein kinase 2 [K17388; EC 2.7.11.39]
- FGF1 (138117970): fibroblast growth factor 1 [K18496]
- FGF2 (138109365): fibroblast growth factor 2 [K18497]
- ACTR3B (138106204): actin-related protein 3 [K18584]
- ACTR3 (138113188): actin-related protein 3 [K18584]
- FGF23 (138104744): fibroblast growth factor 23 [K22428]
- FGF19 (138112121): fibroblast growth factor 19 [K22603]
- WASL (138099184): neural Wiskott-Aldrich syndrome protein [K23612]
- 138110628: regulator of cell cycle RGCC [K26108]
- RGCC (138118797): regulator of cell cycle RGCC [K26108]
- CYRIB (138105470): CYFIP-related Rac1 interactor [K27976]
- CYRIA (138108667): CYFIP-related Rac1 interactor [K27976]
- 138122017: CYFIP-related Rac1 interactor [K27976]

The pathway described above: Regulation of actin cytoskeleton - Aphelocoma coerulescens (scrub jay)
KEGG pathway acoe04810
Class: Cellular Processes > Cell motility
